Organism: Phyllostachys edulis
Source: MapMan bin assignment (PLAZA 5.0)

Genes assigned to this bin (5):
PH02Gene09620, PH02Gene16576, PH02Gene08265, PH02Gene44799, PH02Gene08266

MapMan bin: Photosynthesis > photophosphorylation > photosystem II > PS-II complex > component PsbR
Identifier: 1.1.1.2.8
Parent bin: Photosynthesis > photophosphorylation > photosystem II > PS-II complex
